Organism: Cenchrus purpureus
Source: MapMan bin assignment (PLAZA 5.0)

Genes assigned to this bin (1):
- GWHGAORA054042

MapMan bin: RNA processing > RNA modification > tRNA methylation > tRNA guanosine-methyltransferase (TRM3)
Identifier: 16.5.7.8
Parent bin: RNA processing > RNA modification > tRNA methylation
